Organism: Peribacillus butanolivorans PHB-7a, genome GCF_003410415.1 (Bacilli); 7 of 8 orthologous groups of one pathway present.

- UbiE, Ubiquinone/menaquinone biosynthesis C-methylase UbiE/MenG (COG2226): DTO10_RS01650 (WP_098176275.1, 231 aa), DTO10_RS02315 (WP_053346780.1, 238 aa), DTO10_RS05965 (WP_098175679.1, 267 aa), DTO10_RS07955 (WP_098178025.1, 204 aa), DTO10_RS13100 (WP_098176652.1, 246 aa), DTO10_RS25865 (WP_053346141.1, 237 aa)
- CypX, Cytochrome P450 (COG2124; EC 1.14.14.46): DTO10_RS01835 (WP_116820641.1, 462 aa), DTO10_RS05970 (WP_116820889.1, 412 aa), DTO10_RS16985 (WP_223305366.1, 465 aa), DTO10_RS19085 (WP_116821722.1, 1055 aa)
  a C2-C8-saturated long-chain fatty acyl-[ACP] + 2 reduced [flavodoxin] + 3 O2 = 6-carboxyhexanoyl-[ACP] + a fatty aldehyde + 2 oxidized [flavodoxin] + 3 H2O + 3 H(+)
- BioF, 7-keto-8-aminopelargonate synthetase (COG0156; EC 2.3.1.47): DTO10_RS06905 (WP_098177981.1, 396 aa), DTO10_RS08220 (WP_098176141.1, 387 aa), DTO10_RS14155 (WP_098176983.1, 398 aa)
  6-carboxyhexanoyl-[ACP] + L-alanine + H(+) = (8S)-8-amino-7-oxononanoate + holo-[ACP] + CO2
- BioA, Adenosylmethionine-8-amino-7-oxononanoate aminotransferase (COG0161; EC 2.6.1.62): DTO10_RS00525 (WP_116820581.1, 446 aa), DTO10_RS01480 (WP_116820618.1, 450 aa), DTO10_RS06450 (WP_053347555.1, 453 aa), DTO10_RS08240 (WP_098176137.1, 460 aa), DTO10_RS14470 (WP_053344334.1, 441 aa), DTO10_RS23555 (WP_176527411.1, 452 aa), DTO10_RS26015 (WP_098177620.1, 446 aa)
  (8S)-8-amino-7-oxononanoate + S-adenosyl-L-methionine = S-adenosyl-4-methylsulfanyl-2-oxobutanoate + (7R,8S)-7,8-diammoniononanoate
- BioD, Dethiobiotin synthetase (COG0132; EC 6.3.3.3): DTO10_RS08235 (WP_116821075.1, 236 aa)
  (7R,8S)-7,8-diammoniononanoate + CO2 + ATP = (4R,5S)-dethiobiotin + ADP + phosphate + 3 H(+)
- BioB, Biotin synthase (COG0502; EC 2.8.1.6): DTO10_RS08215 (WP_218973287.1, 321 aa)
  (4R,5S)-dethiobiotin + (sulfur carrier)-SH + 2 reduced [2Fe-2S]-[ferredoxin] + 2 S-adenosyl-L-methionine = (sulfur carrier)-H + biotin + 2 5'-deoxyadenosine + 2 L-methionine + 2 oxidized [2Fe-2S]-[ferredoxin]
- BirA2, Biotin-protein ligase (COG0340; EC 6.3.4.15): DTO10_RS02180 (WP_053346754.1, 326 aa)
  biotin + L-lysyl-[protein] + ATP = N(6)-biotinyl-L-lysyl-[protein] + AMP + diphosphate + H(+)
Not found in this genome: BioW (COG1424)

Pathway or system: Biotin biosynthesis.
